Organism: Pontibacillus litoralis JSM 072002. Proteins placed by automatic annotation (unreviewed entries).

Other members. Genes: efp (N784_00420, A0A0A5GCK9)

Pathway: polypeptide chain elongation (protein biosynthesis) in Pontibacillus litoralis JSM 072002.
